MapMan bin: RNA processing > messenger ribonucleoparticle (mRNP) export > TREX-2 mRNP trafficking complex > component PCID2/Thp1
Species: Setaria italica
Database: MapMan bin assignment (PLAZA 5.0)
Identifier: 16.10.2.2
Parent bin: RNA processing > messenger ribonucleoparticle (mRNP) export > TREX-2 mRNP trafficking complex

Genes assigned to this bin (1):
- Seita.2G195400
